FAD biosynthesis in Rhodoferax antarcticus ANT.BR

Class: Cofactor biosynthesis. Proteins placed by automatic annotation (unreviewed entries).

Sub-pathway: FAD from FMN
Step 1 of 1: FAD synthase (EC 2.7.7.2); riboflavin kinase (EC 2.7.1.26). Genes: ribF (BLL52_3854, A0A1Q8YAH3)
  FMN + ATP + H(+) = FAD + diphosphate [RHEA:17237]
  riboflavin + ATP = FMN + ADP + H(+) [RHEA:14357]
